One subsystem of EMBL GEMs Microbacterium trichothecenolyticum DSM 8608, a genome-scale metabolic model of Microbacterium trichothecenolyticum DSM 8608: 15 reactions and 2 genes.
The model file names no subsystems; reactions are grouped by the subsystem or pathway that their identifiers have in BiGG, VMH, KEGG or MetaCyc, so a group may be only a fragment of its pathway.

- 2-Dehydro-D-gluconate [extracellular space] <=> 2-Dehydro-D-gluconate [periplasm]. Ketogluconate transport via diffusion  extracellular to periplasm, no gene assigned.
- 3-Methylbutanoic acid [extracellular space] <=> 3-Methylbutanoic acid [periplasm]. 3-methylbutanoic acid transport via diffusion (extracellular to periplasm), no gene assigned.
- 4-Hydroxybenzaldehyde [extracellular space] <=> 4-Hydroxybenzaldehyde [periplasm]. 4-hydroxybenzaldehyde transport via diffusion (extracellular to periplasm), no gene assigned.
- Adenosine [extracellular space] <=> Adenosine [periplasm]. Adenosine transport via diffusion (extracellular to periplasm), no gene assigned.
- Benzyl alcohol [periplasm] <=> Benzyl alcohol [extracellular space]. Benzyl alcohol transport via diffusion (extraorganism to periplasm), no gene assigned.
- Deoxyadenosine [extracellular space] <=> Deoxyadenosine [periplasm]. Deoxyadenosine transport via diffusion (extracellular to periplasm), no gene assigned.
- Deoxycytidine [extracellular space] <=> Deoxycytidine [periplasm]. Deoxycytidine transport via diffusion (extracellular to periplasm), no gene assigned.
- Dodecanoate (n-C12:0) [extracellular space] => Dodecanoate (n-C12:0) [periplasm]. Fatty acid (dodecanoate) transport via facilitated irreversible diffusion (extracellular to periplasm), no gene assigned.
- Fe-enterobactin [extracellular space] + H+ [periplasm] => H+ [cytosol] + Fe-enterobactin [periplasm]. Fe-enterobactin transport via ton system (extracellular), no gene assigned.
- 4-Hydroxyphenylacetate [extracellular space] <=> 4-Hydroxyphenylacetate [periplasm]. 4-hydroxyphenylacetate transport via diffusion (extracellular to periplasm), encoded by WP_045298472.1 or WP_045300510.1.
- Isobutyrate [extracellular space] <=> Isobutyrate [periplasm]. Isobutyrate transport via diffusion (extracellular to periplasm), no gene assigned.
- Inosine [extracellular space] <=> Inosine [periplasm]. Inosine transport via diffusion (extracellular to periplasm), no gene assigned.
- Protoheme [periplasm] => Protoheme [extracellular space]. Protoheme transport irreversible out via diffusion (periplasm to extracellular), no gene assigned.
- Tetradecanoate (n-C14:0) [extracellular space] => Tetradecanoate (n-C14:0) [periplasm]. Tetradecanoate transport via facilitated irreversible diffusion (extracellular to periplasm), no gene assigned.
- Uridine [extracellular space] <=> Uridine [periplasm]. Uridine transport via diffusion (extracellular to periplasm), no gene assigned.

Genes: WP_045298472.1, WP_045300510.1

Subsystem: Transport, Outer Membrane